Pentose phosphate pathway in Petrimonas mucosa

Class: Carbohydrate degradation. Proteins placed by automatic annotation (unreviewed entries).

Sub-pathway: D-ribulose 5-phosphate from D-glucose 6-phosphate (oxidative stage)
Step 1 of 3: glucose-6-phosphate dehydrogenase (NADP(+)) (EC 1.1.1.49); glucose-6-phosphate dehydrogenase [NAD(P)(+)] (EC 1.1.1.363). Genes: zwf (ING2E5A_1284, A0A1G4G6J2)
  D-glucose 6-phosphate + NADP(+) = 6-phospho-D-glucono-1,5-lactone + NADPH + H(+) [RHEA:15841]
Step 2 of 3: 6-phosphogluconolactonase (EC 3.1.1.31). Genes: pgl3 (ING2E5A_1285, A0A1G4G6D9)
  6-phospho-D-glucono-1,5-lactone + H2O = 6-phospho-D-gluconate + H(+) [RHEA:12556]
Step 3 of 3: phosphogluconate dehydrogenase (NADP(+)-dependent, decarboxylating) (EC 1.1.1.44). Genes: gnd (ING2E5A_0405, A0A1G4G3Y2)
  6-phospho-D-gluconate + NADP(+) = D-ribulose 5-phosphate + CO2 + NADPH [RHEA:10116]
